One subsystem of AGORA2 Clostridium ihumii AP5, a genome-scale metabolic model of Clostridium ihumii AP5, version 2.01: 4 reactions and 8 genes.

1. Acetoacetyl Coenzyme A:Acetate Coa-Transferase, EC 6.2.1.16
   Acetoacetate + ATP + CoA → Acetoacetyl-CoA + AMP + Diphosphate  (cytosol)
   Genes: unknown gene and BN346_RS11570
   Rhea 16120; KEGG R01357; MetaNetX MNXR95136

2. 2-Oxobutanoate formate lyase, EC 2.3.1.54
   2-Oxobutanoate + CoA → Formate + Propanoyl-CoA  (cytosol)
   Genes: BN346_RS08280 or BN346_RS08460 or BN346_RS16585 or BN346_RS19690 or BN346_RS12535
   MetaNetX MNXR3938

3. Phosphate acetyltransferase, EC 2.3.1.8
   phosphate + Propanoyl-CoA → CoA + Propanoyl phosphate  (cytosol)
   Genes: BN346_RS19125
   MetaNetX MNXR4501

4. Propionate kinase, EC 2.7.2.1
   ADP + Propanoyl phosphate ⇌ ATP + Propionate  (cytosol)
   Genes: BN346_RS19120
   MetaNetX MNXR4375

Subsystem: Propanoate metabolism